A KEGG organism pathway
Organism: Pukyongia salina (Prokaryotes > Bacteria > Bacteroidota > Pukyongia)
Projected from a reference pathway through KEGG orthologs, so not all of it need apply to this organism.
Only part of this genome's gene assignments is listed here.

## Reaction sequence 1
Step 1: Propanoyl-CoA => (S)-Methylmalonyl-CoA. ATP + Propanoyl-CoA + HCO3- <=> ADP + Orthophosphate + (S)-Methylmalonyl-CoA (R01859, EC 6.4.1.3). Catalysed by propionyl-CoA carboxylase beta subunit: C5O00_04475.
Step 2: (S)-Methylmalonyl-CoA <=> (R)-Methylmalonyl-CoA. (R)-Methylmalonyl-CoA <=> (S)-Methylmalonyl-CoA (R02765, EC 5.1.99.1). Catalysed by methylmalonyl-CoA/ethylmalonyl-CoA epimerase: mce (C5O00_05090).
Step 3: (R)-Methylmalonyl-CoA <=> Succinyl-CoA (R00833, EC 5.4.99.2). Catalysed by methylmalonyl-CoA mutase: C5O00_00585, C5O00_00595.

## Further reactions
Propanoyl-CoA <=> Propionyladenylate. Propionyladenylate + CoA <=> AMP + Propanoyl-CoA (R00926, EC 6.2.1.1). Catalysed by acetyl-CoA synthetase: acs (C5O00_04470).
Propionyladenylate <=> Propanoate. ATP + Propanoate <=> Diphosphate + Propionyladenylate (R01354, EC 6.2.1.1). Catalysed by acetyl-CoA synthetase: acs.
Thiamin diphosphate + 2-Oxobutanoate => 2-(alpha-Hydroxypropyl)thiamine diphosphate. 2-Oxobutanoate + Thiamin diphosphate <=> 2-(alpha-Hydroxypropyl)thiamine diphosphate + CO2 (R10996, EC 1.2.4.4). Catalysed by 2-oxoisovalerate dehydrogenase E1 component: C5O00_12520.
2-(alpha-Hydroxypropyl)thiamine diphosphate + Enzyme N6-(lipoyl)lysine <=> Enzyme N6-(S-propyldihydrolipoyl)lysine + Thiamin diphosphate (R10997, EC 1.2.4.4). Catalysed by 2-oxoisovalerate dehydrogenase E1 component: C5O00_12520.
Enzyme N6-(dihydrolipoyl)lysine => Enzyme N6-(lipoyl)lysine. Enzyme N6-(dihydrolipoyl)lysine + NAD+ <=> Enzyme N6-(lipoyl)lysine + NADH + H+ (R07618, EC 1.8.1.4). Catalysed by dihydrolipoyl dehydrogenase: lpdA (C5O00_11160), lpdA (C5O00_12050).
Acetyl-CoA => Malonyl-CoA. ATP + Acetyl-CoA + HCO3- <=> ADP + Orthophosphate + Malonyl-CoA (R00742, EC 6.4.1.2). Catalysed by acetyl-CoA carboxylase, biotin carboxylase subunit: accC (C5O00_05045); acetyl-CoA carboxylase carboxyl transferase subunit alpha: C5O00_10130; acetyl-CoA carboxylase carboxyl transferase subunit beta: C5O00_08715; acetyl-CoA carboxylase biotin carboxyl carrier protein: C5O00_05050.

The pathway described above: Propanoate metabolism - Pukyongia salina
KEGG pathway aue00640
Class: Metabolism > Carbohydrate metabolism
